Fatty acids biosynthesis in Halorarius litoreus BND22

Genome GCF_024362405.1 (Euryarchaeota); 5 of 15 orthologous groups present.

- FabG, 3-oxoacyl-[acyl-carrier-protein] reductase (COG1028; EC 1.1.1.100): NL126_RS02450 (WP_255197318.1, 295 aa), NL126_RS03085 (WP_255197447.1, 294 aa), NL126_RS03405 (WP_255197511.1, 260 aa), NL126_RS03410 (WP_255197512.1, 273 aa), NL126_RS03720 (WP_255197569.1, 261 aa), NL126_RS03830 (WP_255197591.1, 252 aa), NL126_RS03975 (WP_255197618.1, 260 aa), NL126_RS04000 (WP_255197622.1, 251 aa), NL126_RS04215 (WP_255197665.1, 257 aa), NL126_RS04270 (WP_255197676.1, 256 aa), NL126_RS04295 (WP_255197681.1, 238 aa), NL126_RS04355 (WP_255197693.1, 251 aa), NL126_RS04385 (WP_255197699.1, 258 aa), NL126_RS04990 (WP_255197816.1, 252 aa), NL126_RS05035 (WP_255197825.1, 255 aa), NL126_RS05785 (WP_255197972.1, 244 aa), NL126_RS06570 (WP_255198127.1, 246 aa), NL126_RS06640 (WP_255198898.1, 287 aa), NL126_RS08280 (WP_255198453.1, 255 aa), NL126_RS09415 (WP_255198830.1, 256 aa), NL126_RS11295 (WP_255194977.1, 261 aa), NL126_RS13560 (WP_255195412.1, 229 aa), NL126_RS13990 (WP_255195497.1, 235 aa), NL126_RS14575 (WP_255195610.1, 286 aa), NL126_RS14760 (WP_255195646.1, 255 aa), NL126_RS15655 (WP_255195816.1, 269 aa), NL126_RS16985 (WP_255196073.1, 268 aa), NL126_RS17265 (WP_255196127.1, 247 aa), NL126_RS17840 (WP_255196232.1, 260 aa), NL126_RS17860 (WP_255196236.1, 261 aa), NL126_RS18260 (WP_255196315.1, 253 aa), NL126_RS20250 (WP_255196697.1, 275 aa)
- PaaJ, Acetyl-CoA acetyltransferase (COG0183; EC 2.3.1.9): NL126_RS00060 (WP_255196852.1, 381 aa), NL126_RS02920 (WP_255197414.1, 393 aa), NL126_RS03710 (WP_255197567.1, 390 aa), NL126_RS03785 (WP_255197582.1, 379 aa), NL126_RS03790 (WP_255197583.1, 388 aa), NL126_RS04035 (WP_255197629.1, 393 aa), NL126_RS04855 (WP_255197791.1, 378 aa), NL126_RS11805 (WP_255195076.1, 379 aa), NL126_RS12145 (WP_255195140.1, 389 aa), NL126_RS13915 (WP_255195483.1, 384 aa), NL126_RS16070 (WP_255195897.1, 387 aa), NL126_RS17260 (WP_255196126.1, 383 aa)
- FadB, 3-hydroxyacyl-CoA dehydrogenase (COG1250; EC 1.1.1.35): NL126_RS03625 (WP_255197550.1, 284 aa), NL126_RS14675 (WP_255195630.1, 656 aa), NL126_RS15855 (WP_255195856.1, 287 aa), NL126_RS18085 (WP_255196280.1, 651 aa), NL126_RS19450 (WP_255196546.1, 367 aa), NL126_RS20920 (WP_255196823.1, 285 aa)
- CaiD, Enoyl-CoA hydratase/carnithine racemase (COG1024; EC 4.2.1.17;EC 4.2.1.149): NL126_RS00950 (WP_255197027.1, 255 aa), NL126_RS01595 (WP_255197153.1, 234 aa), NL126_RS02730 (WP_255197376.1, 262 aa), NL126_RS03015 (WP_255197433.1, 257 aa), NL126_RS03215 (WP_255197473.1, 232 aa), NL126_RS03385 (WP_255197507.1, 260 aa), NL126_RS03460 (WP_255197520.1, 254 aa), NL126_RS03695 (WP_255197564.1, 269 aa), NL126_RS03920 (WP_255197609.1, 260 aa), NL126_RS03980 (WP_255197619.1, 256 aa), NL126_RS04255 (WP_255197673.1, 268 aa), NL126_RS09225 (WP_255198630.1, 255 aa), NL126_RS10025 (WP_255198780.1, 250 aa), NL126_RS10715 (WP_255194866.1, 271 aa), NL126_RS14170 (WP_255195533.1, 261 aa), NL126_RS14675 (WP_255195630.1, 656 aa), NL126_RS16280 (WP_255195937.1, 268 aa), NL126_RS18085 (WP_255196280.1, 651 aa), NL126_RS18220 (WP_255196307.1, 265 aa)
- CaiA, Acyl-CoA dehydrogenase (COG1960; EC 1.3.99.-): NL126_RS02810 (WP_255197392.1, 406 aa), NL126_RS02915 (WP_255197413.1, 400 aa), NL126_RS03080 (WP_255197446.1, 414 aa), NL126_RS03225 (WP_255197475.1, 387 aa), NL126_RS03330 (WP_255197496.1, 381 aa), NL126_RS03455 (WP_255197519.1, 393 aa), NL126_RS03705 (WP_255197566.1, 375 aa), NL126_RS03765 (WP_255197578.1, 388 aa), NL126_RS03890 (WP_255197603.1, 391 aa), NL126_RS04265 (WP_255197675.1, 378 aa), NL126_RS04850 (WP_255197790.1, 387 aa), NL126_RS04860 (WP_255197792.1, 396 aa), NL126_RS05080 (WP_255197833.1, 376 aa), NL126_RS06835 (WP_255198178.1, 387 aa), NL126_RS07250 (WP_255198253.1, 401 aa), NL126_RS11680 (WP_255195051.1, 405 aa), NL126_RS12700 (WP_255195246.1, 377 aa), NL126_RS14565 (WP_255195608.1, 384 aa), NL126_RS14665 (WP_255195628.1, 384 aa), NL126_RS14670 (WP_255195629.1, 385 aa), NL126_RS15295 (WP_255195749.1, 375 aa), NL126_RS15645 (WP_255195814.1, 378 aa), NL126_RS16275 (WP_255195936.1, 589 aa), NL126_RS16305 (WP_255195942.1, 388 aa), NL126_RS17790 (WP_255196222.1, 402 aa), NL126_RS17820 (WP_255196228.1, 409 aa), NL126_RS17900 (WP_255196244.1, 379 aa), NL126_RS18210 (WP_255196305.1, 379 aa), NL126_RS20740 (WP_255196787.1, 380 aa), NL126_RS20910 (WP_255196821.1, 380 aa)
Not found in this genome: AccA (COG0825), AccB (COG0511), AccC (COG0439), AccD (COG0777), FabD (COG0331), FabH (COG0332), FabA (COG0764), FabI (COG0623), FabB (COG0304), AcpP (COG0236)
